Organism: Halomicrobium zhouii. Proteins placed by automatic annotation (unreviewed entries).

Sub-pathway: D-ribose 5-phosphate from D-ribulose 5-phosphate (non-oxidative stage)
Step 1 of 1: ribose-5-phosphate isomerase (EC 5.3.1.6). Genes: rpiA (SAMN05216559_0500, A0A1I6KBE5)
  aldehydo-D-ribose 5-phosphate = D-ribulose 5-phosphate [RHEA:14657]

Sub-pathway: D-ribulose 5-phosphate from D-glucose 6-phosphate (oxidative stage)
Step 1 of 3: glucose-6-phosphate dehydrogenase [NAD(P)(+)] (EC 1.1.1.363). Genes: SAMN05216559_1670 (A0A1I6KZK5)
  D-glucose 6-phosphate + NAD(+) = 6-phospho-D-glucono-1,5-lactone + NADH + H(+) [RHEA:38215]

Not placed at a step:
Member: phosphogluconate dehydrogenase (NAD(+)-dependent, decarboxylating) (EC 1.1.1.343). Genes: SAMN05216559_4174 (A0A1I6MB85)
  6-phospho-D-gluconate + NAD(+) = D-ribulose 5-phosphate + CO2 + NADH [RHEA:33023]

Pathway: pentose phosphate pathway (carbohydrate degradation) in Halomicrobium zhouii.
